EMBL GEMs Aquimarina longa SW024: Nucleotide Metabolism
Organism: Aquimarina longa SW024
4 reactions and 4 genes.
The model file names no subsystems; reactions are grouped by the subsystem or pathway that their identifiers have in BiGG, VMH, KEGG or MetaCyc, so a group may be only a fragment of its pathway.

- AMP + Inorganic triphosphate <-> ADP + Diphosphate in the cytosol. Adenylate kinase (Inorganic triphosphate) (EC 2.7.4.3), encoded by WP_082422620.1.
- CMP + H+ + H2O -> Ammonium + UMP in the cytosol. CMP deaminase (EC 3.5.4.12), encoded by WP_062054693.1.
- ATP + Ammonium + UTP -> ADP + CTP + 2 H+ + Phosphate in the cytosol. CTP synthase  NH3 (EC 6.3.4.2), encoded by WP_062059541.1.
- H+ + H2O + 5-Methylcytosine <-> Ammonium + Thymine in the cytosol. 5-Methylcytosine aminohydrolase (EC 3.5.4.1), encoded by WP_062054717.1.